Alpha-ribazole biosynthesis in Streptomyces yokosukanensis

Class: Nucleoside biosynthesis. Proteins placed by automatic annotation (unreviewed entries).

Sub-pathway: alpha-ribazole from 5,6-dimethylbenzimidazole
Step 1 of 2: nicotinate-nucleotide--dimethylbenzimidazole phosphoribosyltransferase (EC 2.4.2.21). Genes: cobT (AQI95_36090, A0A101NVP9), cobT (AQI95_15610, A0A101P648)
  5,6-dimethylbenzimidazole + nicotinate beta-D-ribonucleotide = alpha-ribazole 5'-phosphate + nicotinate + H(+) [RHEA:11196]
